External stimuli response > virus > tobamovirus multiplication > replication host factor (TOM2B)
Secale cereale, MapMan bin assignment (PLAZA 5.0)

Identifier: 26.11.2.3
Parent bin: External stimuli response > virus > tobamovirus multiplication

Genes assigned to this bin (2):
- GWHGASIY028596
- GWHGASIY028598
